Gamma-glutamyl cycle

Organism: Physcomitrella patens
Source: Plant Reactome R-PPA-1119342

Inferred computationally, by protein orthology, from the curated rice pathway; names of forms and residue numbers follow that pathway's proteins.

Parent pathway: Cofactor biosyntheses

Steps in order:

(1) 5-oxoprolinase (ATP-hydrolysing)
Reaction: OPRO + H2O + ATP => L-Glu + Pi + ADP
Compartment: cytosol
Catalysed by: LOC112272639, 5-oxoprolinase (ATP-hydrolyzing) activity (EC 3.5.2.9)
Where:
  OPRO = 5-oxo-L-prolinate
  L-Glu = L-glutamate(1-)
Next: step 2

(2) Glutamate--cysteine ligase
Reaction: L-Cys + L-Glu + ATP => gGluCys + Pi + ADP
Compartment: cytosol
Catalysed by: LOC112274747, glutamate-cysteine ligase activity (EC 6.3.2.2)
Where:
  L-Cys = L-cysteine zwitterion
  gGluCys = L-gamma-glutamyl-L-cysteinate(1-)
Next: step 3

(3) glutathione synthetase
Reaction: gGluCys + ATP + Gly => GSH + Pi + ADP
Compartment: cytosol
Catalysed by: LOC112283571, glutathione synthase activity (EC 6.3.2.3)
Where:
  Gly = glycine zwitterion
  GSH = glutathionate(1-)

Genes (3): LOC112272639, LOC112274747, LOC112283571